Organism: Carnobacterium maltaromaticum LMA28, genome GCF_000317975.2 (Bacilli); 14 of 18 orthologous groups of one pathway present.

- GlpA, Glycerol-3-phosphate dehydrogenase (COG0578; EC 1.1.5.3): BN424_RS00245 (WP_015075122.1, 609 aa), BN424_RS04965 (WP_197537110.1, 549 aa)
  a quinone + sn-glycerol 3-phosphate = dihydroxyacetone phosphate + a quinol
- GpsA, Glycerol-3-phosphate dehydrogenase (COG0240; EC 1.1.1.94): BN424_RS12715 (WP_015077187.1, 334 aa)
  (1) sn-glycerol 3-phosphate + NAD(+) = dihydroxyacetone phosphate + NADH + H(+). (2) sn-glycerol 3-phosphate + NADP(+) = dihydroxyacetone phosphate + NADPH + H(+)
- DAK1, Dihydroxyacetone kinase (COG2376; EC 2.7.1.29;EC 2.7.1.121): BN424_RS17110 (WP_010052269.1, 329 aa), BN424_RS17130 (WP_015077921.1, 194 aa), BN424_RS17135 (WP_015077922.1, 329 aa)
  dihydroxyacetone + ATP = dihydroxyacetone phosphate + ADP + H(+); dihydroxyacetone + phosphoenolpyruvate = dihydroxyacetone phosphate + pyruvate
- GldA, Glycerol dehydrogenase (COG0371; EC 1.1.1.6): BN424_RS01415 (WP_015075339.1, 363 aa), BN424_RS17120 (WP_015077920.1, 377 aa)
  glycerol + NAD(+) = dihydroxyacetone + NADH + H(+)
- PksG, 3-hydroxy-3-methylglutaryl CoA synthase (COG3425; EC 2.3.3.10): BN424_RS14985 (WP_010052606.1, 390 aa)
  acetoacetyl-CoA + acetyl-CoA + H2O = (3S)-3-hydroxy-3-methylglutaryl-CoA + CoA + H(+)
- HMG1, Hydroxymethylglutaryl-CoA reductase (COG1257; EC 1.1.1.34): BN424_RS14975 (WP_015077593.1, 422 aa)
  (R)-mevalonate + 2 NADP(+) + CoA = (3S)-3-hydroxy-3-methylglutaryl-CoA + 2 NADPH + 2 H(+)
- ERG12, Mevalonate kinase (COG1577; EC 2.7.1.36): BN424_RS13775 (WP_010051296.1, 315 aa), BN424_RS13785 (WP_010051294.1, 362 aa)
  (R)-mevalonate + ATP = (R)-5-phosphomevalonate + ADP + H(+)
- MVD1, Mevalonate pyrophosphate decarboxylase (COG3407; EC 4.1.1.33): BN424_RS13780 (WP_015077364.1, 329 aa)
  (R)-5-diphosphomevalonate + ATP = isopentenyl diphosphate + ADP + CO2 + phosphate
- LldD, Isopentenyl-diphosphate delta-isomerase (COG1304; EC 5.3.3.2): BN424_RS13790 (WP_015077365.1, 354 aa)
  isopentenyl diphosphate = dimethylallyl diphosphate
- Dxr, 1-deoxy-D-xylulose 5-phosphate reductoisomerase (COG0743; EC 1.1.1.267): BN424_RS09045 (WP_016356470.1, 380 aa)
  2-C-methyl-D-erythritol 4-phosphate + NADP(+) = 1-deoxy-D-xylulose 5-phosphate + NADPH + H(+)
- IspA, Geranylgeranyl pyrophosphate synthase (COG0142; EC 2.5.1.10): BN424_RS04200 (WP_015075776.1, 328 aa), BN424_RS10285 (WP_015076781.1, 293 aa), BN424_RS16385 (WP_015077798.1, 326 aa)
  isopentenyl diphosphate + (2E)-geranyl diphosphate = (2E,6E)-farnesyl diphosphate + diphosphate
- IspD, 2-C-methyl-D-erythritol 4-phosphate cytidylyltransferase (COG1211; EC 2.7.7.60): BN424_RS16445 (WP_035065103.1, 232 aa)
  2-C-methyl-D-erythritol 4-phosphate + CTP + H(+) = 4-CDP-2-C-methyl-D-erythritol + diphosphate
- IspE, 4-diphosphocytidyl-2-C-methyl-D-erythritol 2-phosphate synthase (COG1947; EC 2.7.1.148): BN424_RS01820 (WP_010053918.1, 283 aa)
  4-CDP-2-C-methyl-D-erythritol + ATP = 4-CDP-2-C-methyl-D-erythritol 2-phosphate + ADP + H(+)
- IspF, 2-C-methyl-D-erythritol 2,4-cyclodiphosphate synthase (COG0245; EC 4.6.1.12): BN424_RS16440 (WP_015077803.1, 157 aa)
  4-CDP-2-C-methyl-D-erythritol 2-phosphate = 2-C-methyl-D-erythritol 2,4-cyclic diphosphate + CMP
Not found in this genome: ERG8 (COG3890), Idi (COG1443), IspG (COG0821), IspH (COG0761)

Pathway or system: Isoprenoid biosynthesis.
